MapMan bin: Cell cycle organisation > mitosis and meiosis > metaphase to anaphase transition > Anaphase-Promoting Complex/Cyclosome (APC/C)-dependent ubiquitination > APC/C E3 ubiquitin protein ligase complex > catalytic core subcomplex > component APC10
Species: Elaeis guineensis
Database: MapMan bin assignment (PLAZA 5.0)
Identifier: 13.3.3.1.1.3.2
Parent bin: Cell cycle organisation > mitosis and meiosis > metaphase to anaphase transition > Anaphase-Promoting Complex/Cyclosome (APC/C)-dependent ubiquitination > APC/C E3 ubiquitin protein ligase complex > catalytic core subcomplex

Genes assigned to this bin (2):
- p5.00_sc00008_p0280
- p5.00_sc00167_p0029
